Thiamine biosynthesis in Moorella thermoacetica DSM 2955

Genome GCF_001267435.1 (Clostridia); 10 of 11 orthologous groups present.

- ThiC, 4-amino-2-methyl-5-hydroxymethylpyrimidine (HMP) synthase ThiC (COG0422; EC 4.1.99.17): MOTHA_RS07230 (WP_011392914.1, 432 aa), MOTHA_RS08855 (WP_011393224.1, 426 aa), MOTHA_RS08860 (WP_011393225.1, 432 aa)
- ThiD, Hydroxymethylpyrimidine/phosphomethylpyrimidine kinase (COG0351; EC 2.7.1.49;EC 2.7.4.7): MOTHA_RS04475 (WP_011392386.1, 264 aa)
- ThiS, Sulfur carrier protein ThiS (COG2104): MOTHA_RS08545 (WP_011393164.1, 66 aa), MOTHA_RS10165 (WP_025773221.1, 66 aa)
- ThiE, Thiamine monophosphate synthase (COG0352; EC 2.5.1.3): MOTHA_RS02900 (WP_080996764.1, 196 aa), MOTHA_RS11175 (WP_235551372.1, 244 aa)
- ThiI, Adenylyl- and sulfurtransferase ThiI (COG0301; EC 2.8.1.4): MOTHA_RS01040 (WP_011391742.1, 390 aa)
- ThiG, Thiazole synthase ThiGH, ThiG subunit (COG2022; EC 2.8.1.10): MOTHA_RS08550 (WP_011393165.1, 255 aa)
- ThiH, 2-iminoacetate synthase ThiH (COG1060; EC 4.1.99.19): MOTHA_RS08555 (WP_053104394.1, 376 aa), MOTHA_RS08920 (WP_011393235.1, 467 aa), MOTHA_RS09530 (WP_011393344.1, 360 aa), MOTHA_RS09540 (WP_011393346.1, 373 aa)
- ThiL, Thiamine monophosphate kinase (COG0611; EC 2.7.4.16): MOTHA_RS05940 (WP_011392671.1, 337 aa)
- ThiM, Hydroxyethylthiazole kinase (COG2145; EC 2.7.1.50): MOTHA_RS10425 (WP_011393513.1, 267 aa)
- ThiR, Thiamin biosynthesis enzyme, contains thiamin monophosphate synthase domain (COG1992): MOTHA_RS03610 (WP_011392219.1, 528 aa)
Not found in this genome: ThiN (COG1564)
